A KEGG organism pathway
Organism: Solea solea (common sole) (Eukaryotes > Animals > Fishes > other Teleostei)
Genes are placed on KEGG's reference pathway by orthology. The organism may not use every step.

Interactions and regulation (reference wiring, genes placed by orthology):
- Key: -> activation, -| inhibition, => induced expression, =| repressed expression, --- binding, -+- dissociation, ..> indirect effect, -/- lost interaction, ... state change.
- ctnnb1/131447264 [CTNNB1] is linked to ctnna2/ctnna1 and arhgap10 (relation type not given)
- arhgap10 -> actb1/actb2/131463415 [ACTB_G1]
- cbl/131458562 [CBL] ubiquitinates met
- met phosphorylates gab1/131456323 [GAB1]
- gab1/131456323 [GAB1] -> pik3r1 group (pik3r1, pik3r2, pik3r3b, pik3cb, pik3ca, pik3cd, 131463507 [PIK3R1_2_3], 131466118 [PIK3R1_2_3], 131468312 [PIK3R1_2_3], 131463848 [PIK3CA_B_D]); crkl/crk/131458503 [CRK]
- pik3r1 group -> cdc42l group (cdc42l, 131447103 [CDC42], 131460555 [CDC42], 131468448 [CDC42])
- cdc42l group -> waslb/wasla
- waslb/wasla -> arpc5b group (arpc5b, arpc4l, arpc4, arpc3, arpc1a, arpc1b, arpc2, zgc:101810, 131473939 [ACTR2], 131452403 [ACTR3], 131455186 [ACTR3], 131457254 [ARPC5], zgc:86896)
- arpc5b group -> actb1/actb2/131463415 [ACTB_G1]
- crkl/crk/131458503 [CRK] -> dock1
- dock1 -> 131448634 [RAC1]/131475099 [RAC1]
- 131448634 [RAC1]/131475099 [RAC1] -> wasf1/wasf2
- wasf1/wasf2 -> arpc5b group
- src/131460730 [SRC] -> hcls1/131459758 [CTTN]; 131447157 [PTK2]/131470792 [PTK2]
- hcls1/131459758 [CTTN] -> dnm1a group (dnm1a, dnm3b, dnm2a, 131464276 [DNM1_3], 131466560 [DNM2])
- 131447157 [PTK2]/131470792 [PTK2] -> bcar1
- bcar1 phosphorylates 131460609 [PXN]
- 131460609 [PXN] -> actb1/actb2/131463415 [ACTB_G1]
- fn1a/fn1b -> itga5 group (itga5, itgb1a, 131460397 [ITGA5], 131461527 [ITGB1])
- itga5 group -> ilk/131462588 [ILK]
- ilk/131462588 [ILK] phosphorylates 131460609 [PXN]
- rhogb/rhogd -> elmo1/elmo2/elmo3
- elmo1/elmo2/elmo3 -> dock1
- rhoca group (rhoca, rhoaa, rhoab, 131460452 [RHOA], 131468845 [RHOA], 131468846 [RHOA]) -> actb1/actb2/131463415 [ACTB_G1]
- 131448550 [VCL]/131473940 [VCL] -> actb1/actb2/131463415 [ACTB_G1]

Genes:
- pik3cb (131462555): (RefSeq) phosphatidylinositol 4,5-bisphosphate 3-kinase catalytic subunit beta isoform [K00922; EC 2.7.1.153]
- 131463848: phosphatidylinositol 4,5-bisphosphate 3-kinase catalytic subunit alpha isoform [K00922; EC 2.7.1.153]
- pik3ca (131466212): (RefSeq) phosphatidylinositol 4,5-bisphosphate 3-kinase catalytic subunit alpha isoform isoform X1 [K00922; EC 2.7.1.153]
- pik3cd (131469169): (RefSeq) phosphatidylinositol 4,5-bisphosphate 3-kinase catalytic subunit delta isoform isoform X1 [K00922; EC 2.7.1.153]
- dnm1a (131446052): (RefSeq) dynamin-1a isoform X1 [K01528; EC 3.6.5.5]
- dnm3b (131461212): (RefSeq) dynamin-3 [K01528; EC 3.6.5.5]
- 131464276: dynamin-1-like isoform X1 [K01528; EC 3.6.5.5]
- 131447264: catenin beta 1 [K02105]
- ctnnb1 (131471022): catenin beta 1 [K02105]
- pik3r1 (131446655): phosphoinositide-3-kinase regulatory subunit alpha/beta/delta [K02649]
- pik3r2 (131462145): phosphoinositide-3-kinase regulatory subunit alpha/beta/delta [K02649]
- 131463507: phosphoinositide-3-kinase regulatory subunit alpha/beta/delta [K02649]
- pik3r3b (131465568): phosphoinositide-3-kinase regulatory subunit alpha/beta/delta [K02649]
- 131466118: phosphoinositide-3-kinase regulatory subunit alpha/beta/delta [K02649]
- 131468312: phosphoinositide-3-kinase regulatory subunit alpha/beta/delta [K02649]
- 131448634: ras-related C3 botulinum toxin substrate 1-like [K04392]
- 131475099: ras-related C3 botulinum toxin substrate 1-like [K04392]
- 131447103: cell division control protein 42 homolog [K04393]
- 131460555: cell division control protein 42 homolog isoform X1 [K04393]
- 131468448: cell division control protein 42 homolog isoform X1 [K04393]
- cdc42l (131471033): (RefSeq) cell division cycle 42, like [K04393]
- crkl (131446371): C-crk adapter molecule crk [K04438]
- 131458503: C-crk adapter molecule crk [K04438]
- crk (131462325): C-crk adapter molecule crk [K04438]
- 131460452: transforming protein RhoA [K04513]
- rhoca (131460880): (RefSeq) ras homolog family member Ca [K04513]
- rhoaa (131468301): (RefSeq) rho-related GTP-binding protein RhoA-A isoform X1 [K04513]
- rhoab (131468608): (RefSeq) rho-related GTP-binding protein RhoA-B [K04513]
- 131468845: rho-related GTP-binding protein RhoA-D [K04513]
- 131468846: rho-related GTP-binding protein RhoA-C-like [K04513]
- clta (131466882): (RefSeq) clathrin light chain A isoform X1 [K04644]
- cltb (131472528): clathrin light chain B [K04645]
- cltca (131457933): (RefSeq) clathrin, heavy chain a (Hc) [K04646]
- 131463020: clathrin heavy chain 1-like isoform X1 [K04646]
- cltcl1 (131463542): (RefSeq) clathrin heavy chain 1 isoform X1 [K04646]
- 131458562: E3 ubiquitin-protein ligase CBL-like [K04707; EC 2.3.2.27]
- cbl (131462474): (RefSeq) E3 ubiquitin-protein ligase CBL [K04707; EC 2.3.2.27]
- met (131470241): (RefSeq) hepatocyte growth factor receptor [K05099; EC 2.7.10.1]
- ctnna2 (131466567): catenin alpha [K05691]
- ctnna1 (131472244): catenin alpha [K05691]
- 131463415: actin, non-muscle 6.2 [K05692]
- actb1 (131467700): (RefSeq) actin, cytoplasmic 1 [K05692]
- actb2 (131474918): (RefSeq) actin, cytoplasmic 2 [K05692]
- 131448550: vinculin isoform X1 [K05700]
- 131473940: vinculin-like isoform X1 [K05700]
- 131460730: proto-oncogene tyrosine-protein kinase Src-like isoform X1 [K05704; EC 2.7.10.2]
- src (131468324): (RefSeq) proto-oncogene tyrosine-protein kinase Src isoform X1 [K05704; EC 2.7.10.2]
- fn1a (131444612): (RefSeq) fibronectin 1a [K05717]
- fn1b (131459270): (RefSeq) fibronectin 1b isoform X1 [K05717]
- 131461527: integrin beta-1-like isoform X1 [K05719]
- itgb1a (131466830): (RefSeq) integrin beta-1a isoform X1 [K05719]
- 131447157: focal adhesion kinase 1-like isoform X1 [K05725; EC 2.7.10.2]
- 131470792: focal adhesion kinase 1-like isoform X1 [K05725; EC 2.7.10.2]
- bcar1 (131470134): breast cancer anti-estrogen resistance 1 [K05726]
- wasf2 (131447390): WAS protein family, member 2 [K05748]
- wasf1 (131443296): WAS protein family, member 1 [K05753]
- 131457254: actin related protein 2/3 complex, subunit 5 [K05754]
- arpc5b (131466121): actin related protein 2/3 complex, subunit 5 [K05754]
- arpc4l (131461308): actin related protein 2/3 complex, subunit 4 [K05755]
- arpc4 (131461309): actin related protein 2/3 complex, subunit 4 [K05755]
- arpc3 (131446445): actin related protein 2/3 complex, subunit 3 [K05756]
- arpc1a (131467492): actin related protein 2/3 complex, subunit 1A/1B [K05757]
- arpc1b (131467709): actin related protein 2/3 complex, subunit 1A/1B [K05757]
- zgc:86896 (131474820): actin related protein 2/3 complex, subunit 1A/1B [K05757]
- arpc2 (131455500): actin related protein 2/3 complex, subunit 2 [K05758]
- 131460609: mucin-2-like isoform X1 [K05760]
- hcls1 (131456912): cortactin [K06106]
- 131459758: cortactin [K06106]
- ilk (131458929): (RefSeq) integrin-linked protein kinase [K06272; EC 2.7.11.1]
- 131462588: integrin-linked protein kinase [K06272; EC 2.7.11.1]
- cav1 (131470404): caveolin 1 [K06278]
- shc1 (131471077): SHC-transforming protein 1 [K06279]
- 131460397: integrin alpha-5-like isoform X1 [K06484]
- itga5 (131468396): (RefSeq) integrin alpha-5 [K06484]
- rhogb (131458484): (RefSeq) ras homolog family member Gb [K07863]
- rhogd (131472407): (RefSeq) ras homolog gene family, member Gd [K07863]
- 131456323: GRB2-associated-binding protein 1 [K09593]
- gab1 (131467190): GRB2-associated-binding protein 1 [K09593]
- elmo1 (131447321): engulfment and cell motility protein 1 [K12366]
- cav4a (131461050): caveolin 2 [K12958]
- cav4b (131468905): caveolin 2 [K12958]
- cav2 (131469449): caveolin 2 [K12958]
- cav3 (131461086): caveolin 3 [K12959]
- 131461524: caveolin 3 [K12959]
- dock1 (131448290): dedicator of cytokinesis protein 1 [K13708]
- mad2l2 (131468779): mitotic spindle assembly checkpoint protein MAD2B [K13728]
- arhgap10 (131467285): Rho GTPase-activating protein 10 [K13736]
- cd2ap (131443624): (RefSeq) CD2-associated protein [K13738]
- septin9b (131466977): (RefSeq) septin 9b isoform X1 [K16938]
- septin3 (131467382): (RefSeq) neuronal-specific septin-3 isoform X1 [K16938]
- septin12 (131474961): (RefSeq) uncharacterized protein septin12 isoform X1 [K16938]
- 131475115: neuronal-specific septin-3-like isoform X1 [K16938]
- septin8a (131458185): (RefSeq) septin-8-A isoform X1 [K16939]
- septin6 (131472433): (RefSeq) septin-6 isoform X1 [K16939]
- 131472954: septin-8-A-like isoform X1 [K16939]
- zgc:63587 (131463668): (RefSeq) septin-2 [K16942]
- septin2 (131469584): (RefSeq) septin-2 isoform X1 [K16942]
- zgc:101810 (131455917): (RefSeq) actin-related protein 2 isoform X1 [K17260]
- 131473939: actin-related protein 2-A [K17260]
- shc2 (131465448): SHC-transforming protein 2 [K17447]
- shc3 (131446339): SHC-transforming protein 3 [K17448]
- 131459746: SHC-transforming protein 4 [K17449]
- 131452403: actin-related protein 3 [K18584]
- 131455186: actin-related protein 3-like [K18584]
- elmo2 (131460908): engulfment and cell motility protein 2 [K18985]
- elmo3 (131469827): engulfment and cell motility protein 3 [K19241]
- 131466560: dynamin-2-like isoform X1 [K23484; EC 3.6.5.5]
- dnm2a (131475904): (RefSeq) dynamin-3 isoform X1 [K23484; EC 3.6.5.5]
- waslb (131456690): neural Wiskott-Aldrich syndrome protein [K23612]
- wasla (131470409): neural Wiskott-Aldrich syndrome protein [K23612]

Name of this pathway: Bacterial invasion of epithelial cells - Solea solea (common sole)
KEGG pathway ssoe05100
Class: Human Diseases > Infectious disease: bacterial
